A KEGG organism pathway
Organism: Gordonia bronchialis (Prokaryotes > Bacteria > Actinomycetota > Gordonia)
Projected from a reference pathway through KEGG orthologs, so not all of it need apply to this organism.

[Reactions]
* 2-Hydroxy-2,4-pentadienoate => 4-Hydroxy-2-oxopentanoate. 2-Hydroxy-2,4-pentadienoate + H2O <=> 4-Hydroxy-2-oxopentanoate (R02601, EC 4.2.1.80). Catalysed by 2-keto-4-pentenoate hydratase: Gbro_0224, Gbro_0909.
* 4-Hydroxy-2-oxopentanoate => Pyruvate + Acetaldehyde. Acetaldehyde + Pyruvate <=> 4-Hydroxy-2-oxopentanoate (R00750, EC 4.1.3.39). Catalysed by 4-hydroxy 2-oxovalerate aldolase: Gbro_0238, Gbro_0911.
* Acetaldehyde => Acetyl-CoA. Acetaldehyde + CoA + NAD+ <=> Acetyl-CoA + NADH + H+ (R00228, EC 1.2.1.10). Catalysed by acetaldehyde dehydrogenase: Gbro_0239, Gbro_0910.
* 2-Hydroxymuconate <=> gamma-Oxalocrotonate (R03966, EC 5.3.2.6). Catalysed by 4-oxalocrotonate tautomerase: Gbro_0226, Gbro_2951.
* gamma-Oxalocrotonate => 2-Hydroxy-2,4-pentadienoate. gamma-Oxalocrotonate <=> 2-Hydroxy-2,4-pentadienoate + CO2 (R02602, EC 4.1.1.77). Catalysed by 2-oxo-3-hexenedioate decarboxylase: Gbro_0225.

The pathway described above: Dioxin degradation - Gordonia bronchialis
KEGG pathway gbr00621
Class: Metabolism > Xenobiotics biodegradation and metabolism
